# Predicted complex GXYLT2-MGAT4C-SLC24A3
Organism: Homo sapiens
Complex Portal accession: CPX-14623

Components:
- GXYLT2 (Glucoside xylosyltransferase 2, UniProt A0PJZ3)
- SLC24A3 (Sodium/potassium/calcium exchanger 3, UniProt Q9HC58)
- MGAT4C (Alpha-1,3-mannosyl-glycoprotein 4-beta-N-acetylglucosaminyltransferase C, UniProt Q9UBM8)

hu.MAP: huMAP3_13950.1
Evidence: machine learning method evidence used in automatic assertion (ECO:0008004)